AGORA2 Clostridium sartagoforme AAU1: Tyrosine metabolism
Organism: Clostridium sartagoforme AAU1
5 reactions and 11 genes.

1. 3, 4-Dihydroxyphenylethyleneglycol:NAD+ Oxidoreductase (34DHOXPEGOX), EC 1.1.1.1
   3,4-Dihydroxymandelaldehyde + H+ + NADH <-> 3,4-Dihydroxyphenylethyleneglycol + NAD+  (cytosol)
   Genes: g.31085.CDS.1777 or g.31085.CDS.2081 or g.31085.CDS.2371 or g.31085.CDS.2022

2. Arogenate dehydrogenase (NAD+) (L_AROND), EC 1.3.1.43
   L-Arogenate + NAD+ <-> CO2 + NADH + L-tyrosine  (cytosol)
   Genes: 1202534.3.494_24.peg

3. Tyrosine Transaminase (TYRTA), EC 2.6.1.1, 2.6.1.5, 2.6.1.57, 2.6.1.9
   2-Oxoglutarate + L-tyrosine <-> 3-(4-hydroxyphenyl)pyruvate + L-glutamate  (cytosol)
   Genes: 1202534.3.2113_17_20.peg or 1202534.3.2113_17_20.peg or 1202534.3.3153_21.peg or 1202534.3.3219_21.peg or 1202534.3.3664_21.peg or 1202534.3.762_20.peg

4. prephenate dehydrogenase (PPND), EC 1.3.1.12
   NAD+ + Prephenate -> 3-(4-hydroxyphenyl)pyruvate + CO2 + NADH  (cytosol)
   Genes: 1202534.3.494_24.peg

5. PrephenateNADP+ oxidoreductase(decarboxylating) (PPND2), EC 1.3.1.13
   NADP+ + Prephenate -> 3-(4-hydroxyphenyl)pyruvate + CO2 + NADPH  (cytosol)
   Genes: g.31085.CDS.422